One subsystem of Chlorella Ohadii GEM (fayazsoleymani/c_ohadii_GEM), a genome-scale metabolic model of Chlorella ohadii: 3 reactions and 6 genes.
The model file names no subsystems; reactions are grouped by the subsystem or pathway that their identifiers have in BiGG, VMH, KEGG or MetaCyc, so a group may be only a fragment of its pathway.

- octanoate + ATP + CoA → octanoyl-CoA + AMP + diphosphate in the peroxisome. acyl-CoA synthetase;short chain fatty acid CoA ligase;octanoyl-CoA synthetase (EC 6.2.1.2, 6.2.1.3), encoded by KAI7843602.1.
- CoA + 4-coumarate + ATP → AMP + (E)-4-coumaroyl-CoA + diphosphate in the cytoplasm. 4-coumarate coenzyme A ligase;4-coumarate:CoA ligase;4-coumarate-CoA ligase;4-coumaroyl-CoA synthetase;4-coumarate--CoA ligase (EC 6.2.1.12), encoded by KAI7846029.1 or KAI7840018.1 or KAI7843602.1 or KAI7843215.1.
- (R)-3-hydroxyoctanoyl-CoA [cytoplasm] + NAD+ [cytoplasm] → pmet_RXN-14275 [0]. RXN-14275, encoded by KAI7838795.1 or KAI7835999.1.

Subsystem: 6-gingerol analog biosynthesis (engineered)